Organism: Aspergillus indologenus CBS 114.80. Proteins placed by automatic annotation (unreviewed entries).

Member: glutathione transferase (EC 2.5.1.18); glutathione dehydrogenase (ascorbate) (EC 1.8.5.1). Genes: BP00DRAFT_406605 (A0A2V5HVM5)
  RX + glutathione = an S-substituted glutathione + a halide anion + H(+) [RHEA:16437]
  L-dehydroascorbate + 2 glutathione = glutathione disulfide + L-ascorbate [RHEA:24424]
Other members. Genes: BP00DRAFT_46438 (A0A2V5HQN2), BP00DRAFT_351182 (A0A2V5HVE6), BP00DRAFT_419775 (A0A2V5HXH5), BP00DRAFT_406018 (A0A2V5HZ92), BP00DRAFT_429486 (A0A2V5I072), BP00DRAFT_446162 (A0A2V5I5F6), BP00DRAFT_444095 (A0A2V5IB38), BP00DRAFT_42224 (A0A2V5IDG6), BP00DRAFT_422644 (A0A2V5IG19), BP00DRAFT_421925 (A0A2V5IGG8), BP00DRAFT_109693 (A0A2V5IIM8), BP00DRAFT_41523 (A0A2V5IKD0), BP00DRAFT_422801 (A0A2V5ILG2), BP00DRAFT_374484 (A0A2V5IMV1), BP00DRAFT_451812 (A0A2V5IP97), BP00DRAFT_191100 (A0A2V5J1D7), BP00DRAFT_450064 (A0A2V5J2E6), BP00DRAFT_256554 (A0A2V5J467)

Pathway: protein ubiquitination (protein modification) in Aspergillus indologenus CBS 114.80.
